Lactococcus cremoris KCKM 0438

Carbohydrate-active enzymes of this genome, by CAZy family (locus or protein name [GenBank protein]).
Taxonomy ID: 1359
Lineage: cellular organisms; Bacteria; Bacillati; Bacillota; Bacilli; Lactobacillales; Streptococcaceae; Lactococcus
Glycoside Hydrolases (GH) in 49 proteins; GlycosylTransferases (GT) in 36 proteins; Carbohydrate Esterases (CE) in 7 proteins; Auxiliary Activitys (AA) in 1 proteins; Carbohydrate-Binding Modules (CBM) in 9 proteins

GH1 (8): RF668_08270 [WMX69886.1]; RF668_09045 [WMX70037.1]; RF668_08435 [WMX69919.1]; RF668_02315 [WMX71154.1]; RF668_11840 [WMX70574.1]; RF668_10585 [WMX70332.1]; RF668_01080 [WMX70922.1]; RF668_07005 [WMX69648.1]
GH3 (2): RF668_10590 [WMX70333.1]; RF668_00780 [WMX70867.1]
GH8 (2): RF668_09425 (fragment) [WMX70111.1]; RF668_09420 (fragment) [WMX70110.1]
GH11 (1): RF668_08170 [WMX69867.1]
GH13 (3): RF668_06970 [WMX69641.1]; RF668_06965 [WMX69640.1]; RF668_06955 [WMX69638.1]
GH20 (1): RF668_08250 [WMX69883.1]
GH23 (1): RF668_00385 [WMX70809.1]
GH25 (4): RF668_05745 [WMX71756.1]; RF668_10415 [WMX70301.1]; RF668_08820 [WMX69993.1]; RF668_02125 [WMX71116.1]
GH25+CBM50+CBM50 (1): RF668_07670 [WMX69775.1]
GH31 (1): RF668_12320 [WMX70669.1]
GH32 (2): RF668_12650 [WMX70727.1]; RF668_00010 [WMX71961.1]
GH38 (1): RF668_08230 [WMX69879.1]
GH43+CBM91 (2): RF668_10235 [WMX70267.1]; RF668_08190 [WMX69871.1]
GH65 (3): RF668_01015 [WMX70911.1]; RF668_00815 [WMX71901.1]; RF668_06975 [WMX69642.1]
GH67 (1): RF668_09435 [WMX70113.1]
GH73 (2): RF668_05355 [WMX71679.1]; RF668_08920 [WMX70012.1]
GH73+CBM50+CBM50+CBM50 (2): RF668_01865 [WMX71066.1]; RF668_00705 [WMX70852.1]
GH77 (1): RF668_12510 [WMX70702.1]
GH85+CBM32 (1): RF668_08260 [WMX69884.1]
GH92 (1): RF668_08215 [WMX69876.1]
GH113 (1): RF668_09005 [WMX70029.1]
GH115 (1): RF668_08310 [WMX69894.1]
GH125 (1): RF668_08225 [WMX69878.1]
GH170 (2): RF668_02335 [WMX71158.1]; RF668_10465 [WMX70311.1]
GHnc (1): RF668_08790 [WMX69987.1]
GT2 (18): RF668_12690 [WMX70735.1]; RF668_10925 [WMX70398.1]; RF668_04435 [WMX71512.1]; RF668_02185 [WMX71128.1]; RF668_04470 [WMX71519.1]; RF668_02175 [WMX71126.1]; RF668_02205 [WMX71132.1]; RF668_04430 [WMX71511.1]; RF668_00050 [WMX70744.1]; RF668_02620 [WMX71210.1]; RF668_11495 [WMX70510.1]; RF668_02875 [WMX71255.1]; RF668_02865 [WMX71253.1]; RF668_02725 [WMX71228.1]; RF668_10385 [WMX70295.1]; RF668_09650 [WMX70154.1]; RF668_08830 [WMX69995.1]; RF668_02165 [WMX71124.1]
GT4 (6): RF668_02160 [WMX71123.1]; RF668_04090 [WMX71448.1]; RF668_02885 [WMX71257.1]; RF668_02210 [WMX71133.1]; RF668_02870 [WMX71254.1]; RF668_04085 [WMX71447.1]
GT5 (1): RF668_12495 (GlgA) [WMX71960.1]
GT11 (1): RF668_04445 (fragment) [WMX71514.1]
GT28 (1): RF668_07790 (MurG) [WMX69796.1]
GT35 (1): RF668_12490 [WMX70699.1]
GT51 (3): RF668_01260 [WMX70955.1]; RF668_00695 [WMX70850.1]; RF668_04230 [WMX71473.1]
GT101 (2): RF668_11720 [WMX71956.1]; RF668_02860 [WMX71252.1]
GT113 (1): RF668_02150 [WMX71121.1]
GT119 (2): RF668_11410 [WMX70493.1]; RF668_00110 [WMX70756.1]
CE4 (4): RF668_01795 [WMX71053.1]; RF668_09430 [WMX70112.1]; RF668_00040 [WMX70742.1]; RF668_12680 [WMX70733.1]
CE7 (1): RF668_09000 [WMX70028.1]
CE9 (1): RF668_09120 (NagA) [WMX70052.1]
CE20 (1): RF668_09400 (fragment) [WMX70106.1]
AA10 (1): RF668_05165 [WMX71653.1]
CBM34+GH13 (2): RF668_12485 [WMX70698.1]; RF668_06950 [WMX69637.1]
CBM48+GH13 (1): RF668_02495 [WMX71186.1]